Organism: Arcticibacter tournemirensis. Proteins placed by automatic annotation (unreviewed entries).

Sub-pathway: 2-hydroxy-3-oxobutyl phosphate from D-ribulose 5-phosphate
Step 1 of 1: 3,4-dihydroxy-2-butanone-4-phosphate synthase (EC 4.1.99.12); GTP cyclohydrolase II (EC 3.5.4.25). Genes: ribBA (F1649_00620, A0A5M9HMZ5)
  D-ribulose 5-phosphate = (2S)-2-hydroxy-3-oxobutyl phosphate + formate + H(+) [RHEA:18457]
  GTP + 4 H2O = 2,5-diamino-6-hydroxy-4-(5-phosphoribosylamino)-pyrimidine + formate + 2 phosphate + 3 H(+) [RHEA:23704]

Sub-pathway: 5-amino-6-(D-ribitylamino)uracil from GTP
Step 2 of 4: diaminohydroxyphosphoribosylaminopyrimidine deaminase (EC 3.5.4.26); 5-amino-6-(5-phosphoribosylamino)uracil reductase (EC 1.1.1.193). Genes: ribD (F1649_09265, A0A5M9HCS2)
  2,5-diamino-6-hydroxy-4-(5-phosphoribosylamino)-pyrimidine + H2O + H(+) = 5-amino-6-(5-phospho-D-ribosylamino)uracil + NH4(+) [RHEA:21868]
  5-amino-6-(5-phospho-D-ribitylamino)uracil + NADP(+) = 5-amino-6-(5-phospho-D-ribosylamino)uracil + NADPH + H(+) [RHEA:17845]

Sub-pathway: riboflavin from 2-hydroxy-3-oxobutyl phosphate and 5-amino-6-(D-ribitylamino)uracil
Step 1 of 2: 6,7-dimethyl-8-ribityllumazine synthase (EC 2.5.1.78). Genes: ribH (F1649_02695, A0A5M9HG22)
  (2S)-2-hydroxy-3-oxobutyl phosphate + 5-amino-6-(D-ribitylamino)uracil = 6,7-dimethyl-8-(1-D-ribityl)lumazine + phosphate + 2 H2O + H(+) [RHEA:26152]

Pathway: riboflavin biosynthesis (cofactor biosynthesis) in Arcticibacter tournemirensis.
